A KEGG organism pathway
Organism: Mycolicibacterium diernhoferi (Prokaryotes > Bacteria > Actinomycetota > Mycolicibacterium)
Derived from the reference map by orthology, which does not show that the pathway is active here.

[Reaction sequence 1]
1) L-Aspartate => Iminoaspartate. L-Aspartate + Oxygen <=> Iminoaspartate + Hydrogen peroxide (R00481, EC 1.4.3.16). Catalysed by L-aspartate oxidase: K0O62_14125.
2) Iminoaspartate => Quinolinate. Quinolinate + 2 H2O + Orthophosphate <=> Iminoaspartate + Glycerone phosphate (R04292, EC 2.5.1.72). Catalysed by quinolinate synthase: nadA (K0O62_14120).
3) Quinolinate => Nicotinate D-ribonucleotide. Nicotinate D-ribonucleotide + Diphosphate + CO2 <=> Quinolinate + 5-Phospho-alpha-D-ribose 1-diphosphate (R03348, EC 2.4.2.19). Catalysed by nicotinate-nucleotide pyrophosphorylase (carboxylating): nadC (K0O62_14130).
4) Nicotinate D-ribonucleotide <=> Deamino-NAD+. ATP + Nicotinate D-ribonucleotide <=> Diphosphate + Deamino-NAD+ (R03005, EC 2.7.7.18). Catalysed by nicotinate-nucleotide adenylyltransferase: nadD (K0O62_19310).
5) Deamino-NAD+ => NAD+. ATP + Deamino-NAD+ + L-Glutamine + H2O <=> AMP + Diphosphate + NAD+ + L-Glutamate (R00257, EC 6.3.5.1). Catalysed by NAD+ synthase (glutamine-hydrolysing): K0O62_19340.

[Further reactions]
  Maleic acid <=> Fumarate (R01087, EC 5.2.1.1). Catalysed by maleate isomerase: K0O62_16275.
  Succinate semialdehyde => Succinate. Succinate semialdehyde + NAD+ + H2O <=> Succinate + NADH + H+ (R00713, EC 1.2.1.16). Catalysed by succinate-semialdehyde dehydrogenase / glutarate-semialdehyde dehydrogenase: K0O62_00570, K0O62_02290, K0O62_08630, K0O62_23710.
  Succinate semialdehyde => Succinate. Succinate semialdehyde + NADP+ + H2O <=> Succinate + NADPH + H+ (R00714, EC 1.2.1.16, 1.2.1.79). Catalysed by succinate-semialdehyde dehydrogenase / glutarate-semialdehyde dehydrogenase: K0O62_00570, K0O62_02290, K0O62_08630, K0O62_23710.
  Nicotinate D-ribonucleotide <=> Nicotinate. Nicotinate D-ribonucleotide + Diphosphate + ADP + Orthophosphate <=> Nicotinate + 5-Phospho-alpha-D-ribose 1-diphosphate + ATP + H2O + H+ (R01724, EC 6.3.4.21). Catalysed by nicotinate phosphoribosyltransferase: K0O62_20990.
  Nicotinate D-ribonucleoside <=> Nicotinate. Nicotinate D-ribonucleoside + Orthophosphate <=> Nicotinate + alpha-D-Ribose 1-phosphate + H+ (R02295, EC 2.4.2.1). Catalysed by purine-nucleoside phosphorylase: K0O62_07485.
  Deamino-NAD+ => Nicotinate D-ribonucleotide. Deamino-NAD+ + H2O <=> AMP + Nicotinate D-ribonucleotide (R03004, EC 3.6.1.22, 3.6.1.9). Catalysed by NAD+ diphosphatase: nudC (K0O62_08335); nucleoside triphosphate diphosphatase: K0O62_23250.
  Nicotinamide => Nicotinate. Nicotinamide + H2O <=> Nicotinate + Ammonia (R01268, EC 3.5.1.19). Catalysed by nicotinamidase/pyrazinamidase: K0O62_28020.
  NAD+ => Nicotinamide D-ribonucleotide. NAD+ + H2O <=> AMP + Nicotinamide D-ribonucleotide (R00103, EC 3.6.1.22, 3.6.1.9). Catalysed by NAD+ diphosphatase: nudC; nucleoside triphosphate diphosphatase: K0O62_23250.
  Nicotinamide D-ribonucleotide <=> NAD+. ATP + Nicotinamide D-ribonucleotide <=> Diphosphate + NAD+ (R00137, EC 2.7.7.18). Catalysed by nicotinate-nucleotide adenylyltransferase: nadD.
  NAD+ => NADP+. ATP + NAD+ <=> ADP + NADP+ (R00104, EC 2.7.1.23). Catalysed by NAD+ kinase: K0O62_16975.
  NAD+ => Nicotinamide. NAD+ + Histone N6-acetyl-L-lysine + H2O <=> Nicotinamide + Histone-L-lysine + O-Acetyl-ADP-ribose + H+ (R10633, EC 2.3.1.286). Catalysed by NAD-dependent protein deacetylase/lipoamidase: K0O62_22130.
  NAD+ => Nicotinamide. NAD+ + Protein N6-acetyl-L-lysine + H2O <=> Nicotinamide + Protein lysine + O-Acetyl-ADP-ribose + H+ (R10634, EC 2.3.1.286). Catalysed by NAD-dependent protein deacetylase/lipoamidase: K0O62_22130.
  NAD+ <=> NADP+. NADPH + NAD+ + H+ <=> NADP+ + NADH + H+ (R13176, EC 7.1.1.1). Catalysed by proton-translocating NAD(P)+ transhydrogenase subunit alpha: K0O62_00500, K0O62_01305, K0O62_27255, K0O62_27260; proton-translocating NAD(P)+ transhydrogenase subunit beta: pntB (K0O62_00505), pntB (K0O62_01300), K0O62_27245.
  Nicotinamide-beta-riboside <=> Nicotinamide. Nicotinamide-beta-riboside + Orthophosphate <=> Nicotinamide + alpha-D-Ribose 1-phosphate (R02294, EC 2.4.2.1). Catalysed by purine-nucleoside phosphorylase: K0O62_07485.

This pathway is Nicotinate and nicotinamide metabolism - Mycolicibacterium diernhoferi.
KEGG pathway mdf00760
Class: Metabolism > Metabolism of cofactors and vitamins

[Modules complete in this genome]
  NAD biosynthesis, aspartate => quinolinate => NAD (M00115)
